Organism: Rhizoclosmatium globosum. Proteins placed by automatic annotation (unreviewed entries).

Sub-pathway: succinate from succinyl-CoA (ligase route)
Step 1 of 1: succinate--CoA ligase (ADP-forming) (EC 6.2.1.5). Genes: BCR33DRAFT_412950 (A0A1Y2BXD6), BCR33DRAFT_693664 (A0A1Y2CZQ5)
  succinate + ATP + CoA = succinyl-CoA + ADP + phosphate [RHEA:17661]

Sub-pathway: fumarate from succinate (eukaryal route)
Step 1 of 1: succinate dehydrogenase (EC 1.3.5.1). Genes: BCR33DRAFT_758792 (A0A1Y2BUD9), BCR33DRAFT_852348 (A0A1Y2C2X3)
  a quinone + succinate = fumarate + a quinol [RHEA:40523]

Not placed at a step:
Other members. Genes: BCR33DRAFT_718794 (A0A1Y2C424)

Pathway: tricarboxylic acid cycle (carbohydrate metabolism) in Rhizoclosmatium globosum.
